Glycine, serine and threonine metabolism - Bradyrhizobium betae
KEGG pathway bbet00260
Organism: Bradyrhizobium betae (Prokaryotes > Bacteria > Alphaproteobacteria > Bradyrhizobium)
The steps and any description are KEGG's general ones. This genome's genes are matched to them by orthology.
Class: Metabolism > Amino acid metabolism

Serine is derived from 3-phospho-D-glycerate, an intermediate of glycolysis, and glycine is derived from serine. Threonine is an essential amino acid, which animals cannot synthesize. In bacteria and plants, threonine is derived from aspartate.

Threonine biosynthesis, aspartate => homoserine => threonine (module M00018, complete in this genome):
1) L-Aspartate => 4-Phospho-L-aspartate. ATP + L-Aspartate <=> ADP + 4-Phospho-L-aspartate (R00480, EC 2.7.2.4). Catalysed by aspartate kinase: F8237_17240.
2) 4-Phospho-L-aspartate => L-Aspartate 4-semialdehyde. L-Aspartate 4-semialdehyde + Orthophosphate + NADP+ <=> 4-Phospho-L-aspartate + NADPH + H+ (R02291, EC 1.2.1.11). Catalysed by aspartate-semialdehyde dehydrogenase: F8237_16085, F8237_32150.
3) L-Aspartate 4-semialdehyde <=> L-Homoserine. L-Homoserine + NAD+ <=> L-Aspartate 4-semialdehyde + NADH + H+ (R01773, EC 1.1.1.3). Catalysed by homoserine dehydrogenase: F8237_34225. Alternatively: L-Homoserine + NADP+ <=> L-Aspartate 4-semialdehyde + NADPH + H+ (R01775, EC 1.1.1.3). Catalysed by homoserine dehydrogenase: F8237_34225.
4) L-Homoserine => O-Phospho-L-homoserine. ATP + L-Homoserine <=> ADP + O-Phospho-L-homoserine (R01771, EC 2.7.1.39). Catalysed by homoserine kinase type II: F8237_11795.
5) O-Phospho-L-homoserine => L-Threonine. O-Phospho-L-homoserine + H2O <=> L-Threonine + Orthophosphate (R01466, EC 4.2.3.1). Catalysed by threonine synthase: F8237_08960, F8237_18930, F8237_31765.

Serine biosynthesis, glycerate-3P => serine (module M00020, complete in this genome):
1) 3-Phospho-D-glycerate <=> 3-Phosphonooxypyruvate. 3-Phospho-D-glycerate + NAD+ <=> 3-Phosphonooxypyruvate + NADH + H+ (R01513, EC 1.1.1.95). Catalysed by D-3-phosphoglycerate dehydrogenase / 2-oxoglutarate reductase: F8237_04170, F8237_05500, F8237_09640, serA (F8237_12275), F8237_21120, F8237_22640, F8237_24030, F8237_32550.
2) 3-Phosphonooxypyruvate <=> O-Phospho-L-serine. O-Phospho-L-serine + 2-Oxoglutarate <=> 3-Phosphonooxypyruvate + L-Glutamate (R04173, EC 2.6.1.52). Catalysed by phosphoserine aminotransferase: F8237_09650.
3) O-Phospho-L-serine => L-Serine. O-Phospho-L-serine + H2O <=> L-Serine + Orthophosphate (R00582, EC 3.1.3.3). Catalysed by phosphoserine phosphatase: serB (F8237_24260).

Glycine cleavage system (module M00621, complete in this genome):
1) Glycine + Lipoylprotein <=> [Protein]-S8-aminomethyldihydrolipoyllysine + CO2 (R03425, EC 1.4.4.2). Catalysed by glycine cleavage system P protein (glycine dehydrogenase): gcvP (F8237_27535).
2) [Protein]-S8-aminomethyldihydrolipoyllysine + Tetrahydrofolate <=> Dihydrolipoylprotein + 5,10-Methylenetetrahydrofolate + Ammonia (R04125, EC 2.1.2.10). Catalysed by glycine cleavage system T protein (aminomethyltransferase): gcvT (F8237_27545).
3) Dihydrolipoylprotein => Lipoylprotein. Dihydrolipoylprotein + NAD+ <=> Lipoylprotein + NADH + H+ (R03815, EC 1.8.1.4). Catalysed by dihydrolipoyl dehydrogenase: F8237_16345, lpdA (F8237_31760).
4) From the substrate of step 2: Glycine + Tetrahydrofolate => Ammonia + 5,10-Methylenetetrahydrofolate. Glycine + Tetrahydrofolate + NAD+ <=> 5,10-Methylenetetrahydrofolate + Ammonia + CO2 + NADH + H+ (R01221, EC 1.4.1.27). Catalysed by glycine cleavage system P protein (glycine dehydrogenase): gcvP; dihydrolipoyl dehydrogenase: F8237_16345, lpdA; glycine cleavage system T protein (aminomethyltransferase): gcvT; glycine cleavage system H protein: gcvH (F8237_27540).

Further reactions:
Glycine <=> L-Serine. 5,10-Methylenetetrahydrofolate + Glycine + H2O <=> Tetrahydrofolate + L-Serine (R00945, EC 2.1.2.1). Catalysed by glycine hydroxymethyltransferase: F8237_30705.
L-Serine => Pyruvate. L-Serine <=> Pyruvate + Ammonia (R00220, EC 4.3.1.19). Catalysed by threonine dehydratase: F8237_24275, F8237_26870, F8237_31965.
L-Threonine <=> Glycine. L-Threonine <=> Glycine + Acetaldehyde (R00751, EC 4.1.2.48). Catalysed by threonine aldolase: F8237_27725.
Glycine <=> L-2-Amino-3-oxobutanoic acid. Acetyl-CoA + Glycine <=> CoA + L-2-Amino-3-oxobutanoic acid (R00371, EC 2.3.1.29). Catalysed by glycine C-acetyltransferase: F8237_22110.
Aminoacetone => Methylglyoxal. Aminoacetone + H2O + Oxygen <=> Methylglyoxal + Ammonia + Hydrogen peroxide (R02529, EC 1.4.3.21, 1.4.3.4). Catalysed by monoamine oxidase: F8237_15895; primary-amine oxidase: F8237_33430.
Glycine <=> Glyoxylate. Glycine + 2-Oxoglutarate <=> Glyoxylate + L-Glutamate (R00372, EC 2.6.1.44). Catalysed by alanine-glyoxylate transaminase / serine-glyoxylate transaminase / serine-pyruvate transaminase: F8237_16710, F8237_26235.
Glycine => 5-Aminolevulinate. Succinyl-CoA + Glycine <=> 5-Aminolevulinate + CoA + CO2 (R00830, EC 2.3.1.37). Catalysed by 5-aminolevulinate synthase: hemA (F8237_19010), hemA (F8237_24835).
Glycine <=> L-Allothreonine. L-Allothreonine <=> Glycine + Acetaldehyde (R06171, EC 4.1.2.48). Catalysed by threonine aldolase: F8237_27725.
L-Allothreonine => L-2-Amino-3-oxobutanoic acid. L-Allothreonine + NADP+ <=> L-2-Amino-3-oxobutanoic acid + NADPH + H+ (R10851, EC 1.1.1.381). Catalysed by 3-hydroxy acid dehydrogenase / malonic semialdehyde reductase: F8237_24885.
L-Threonine => 2-Oxobutanoate. L-Threonine <=> 2-Oxobutanoate + Ammonia (R00996, EC 4.3.1.19). Catalysed by threonine dehydratase: F8237_24275, F8237_26870, F8237_31965.
L-Serine <=> Hydroxypyruvate. L-Serine + Pyruvate <=> Hydroxypyruvate + L-Alanine (R00585, EC 2.6.1.51). Catalysed by alanine-glyoxylate transaminase / serine-glyoxylate transaminase / serine-pyruvate transaminase: F8237_16710, F8237_26235.
L-Serine <=> Glycine. L-Serine + Glyoxylate <=> Hydroxypyruvate + Glycine (R00588, EC 2.6.1.45). Catalysed by alanine-glyoxylate transaminase / serine-glyoxylate transaminase / serine-pyruvate transaminase: F8237_16710, F8237_26235.
L-Serine => Phosphatidylserine. CDP-diacylglycerol + L-Serine <=> CMP + Phosphatidylserine (R01800, EC 2.7.8.8). Catalysed by CDP-diacylglycerol---serine O-phosphatidyltransferase: F8237_03290.
L-Serine => L-Tryptophan. L-Serine + Indoleglycerol phosphate <=> L-Tryptophan + D-Glyceraldehyde 3-phosphate + H2O (R02722, EC 4.2.1.20). Catalysed by tryptophan synthase alpha chain: F8237_14870; tryptophan synthase beta chain: trpB (F8237_14875).
D-Glycerate <=> Hydroxypyruvate. D-Glycerate + NAD+ <=> Hydroxypyruvate + NADH + H+ (R01388, EC 1.1.1.81). Catalysed by glyoxylate/hydroxypyruvate reductase: F8237_20620, F8237_23150.
D-Glycerate <=> Hydroxypyruvate. D-Glycerate + NADP+ <=> Hydroxypyruvate + NADPH + H+ (R01392, EC 1.1.1.79, 1.1.1.81). Catalysed by glyoxylate/hydroxypyruvate reductase: F8237_20620, F8237_23150.
D-Glycerate => 2-Phospho-D-glycerate. D-Glycerate + ATP <=> 2-Phospho-D-glycerate + ADP (R08572, EC 2.7.1.165). Catalysed by glycerate 2-kinase: F8237_19705.
2-Phospho-D-glycerate <=> 3-Phospho-D-glycerate (R01518, EC 5.4.2.11). Catalysed by 2,3-bisphosphoglycerate-dependent phosphoglycerate mutase: F8237_15195, F8237_35590.

Modules complete in this genome:
Serine biosynthesis, glycerate-3P => serine (M00020)
Threonine biosynthesis, aspartate => homoserine => threonine (M00018)
Glycine cleavage system (M00621)
